Pyruvate fermentation to lactate in Blyttiomyces helicus

Class: Fermentation. Proteins placed by automatic annotation (unreviewed entries).

Sub-pathway: (S)-lactate from pyruvate
Step 1 of 1: L-lactate dehydrogenase (EC 1.1.1.27). Genes: BDK51DRAFT_17692 (A0A4P9W528)
  (S)-lactate + NAD(+) = pyruvate + NADH + H(+) [RHEA:23444]
